Nucleotide Salvage Pathway in Chlamydia suis
Subsystem of EMBL GEMs Chlamydia suis, a genome-scale metabolic model of Chlamydia suis. It holds 62 reactions and 18 genes.
The model file names no subsystems; reactions are grouped by the subsystem or pathway that their identifiers have in BiGG, VMH, KEGG or MetaCyc, so a group may be only a fragment of its pathway.

1. Adenylate kinase (ADK1), EC 2.7.4.3
   AMP + ATP ⇌ 2 ADP  (cytosol)
   Genes: WP_035405680.1

2. AMP nucleosidase (AMPN), EC 3.2.2.4
   AMP + H2O → Adenine + Alpha-D-Ribose 5-phosphate  (cytosol)
   Genes: B6E82_RS04250

3. Purine-nucleoside phosphorylase (Deoxyadenosine) (PUNP2), EC 2.4.2.1
   Deoxyadenosine + Phosphate ⇌ 2-Deoxy-D-ribose 1-phosphate + Adenine  (cytosol)

4. Purine-nucleoside phosphorylase (Deoxyinosine) (PUNP6), EC 2.4.2.4
   Deoxyinosine + Phosphate ⇌ 2-Deoxy-D-ribose 1-phosphate + Hypoxanthine  (cytosol)

5. Thymidine phosphorylase (TMDPP), EC 2.4.2.4
   Phosphate + Thymidine ⇌ 2-Deoxy-D-ribose 1-phosphate + Thymine  (cytosol)

6. Hypoxanthine dehydrogenase (HXAND), EC 1.17.1.4
   H2O + Hypoxanthine + NAD+ → H+ + NADH + Xanthine  (cytosol)

7. Purine-nucleoside phosphorylase (Xanthosine) (PUNP7), EC 2.4.2.1
   Phosphate + Xanthosine ⇌ Alpha-D-Ribose 1-phosphate + Xanthine  (cytosol)

8. Purine-nucleoside phosphorylase (Guanosine) (PUNP3), EC 2.4.2.15
   Guanosine + Phosphate ⇌ Guanine + Alpha-D-Ribose 1-phosphate  (cytosol)

9. Purine-nucleoside phosphorylase (Inosine) (PUNP5), EC 2.4.2.15
   Inosine + Phosphate ⇌ Hypoxanthine + Alpha-D-Ribose 1-phosphate  (cytosol)

10. ATP amine hydrolysis (spontaneous) (ATPHs), EC 3.5.4.18
   ATP + H+ + H2O → ITP + Ammonium  (cytosol)
   Genes: none (spontaneous)

11. Nucleoside triphosphate pyrophosphorylase (itp) (NTPP9), EC 3.6.1.8
   H2O + ITP → H+ + IMP + Diphosphate  (cytosol)

12. 5'-nucleotidase (IMP) (NTD11), EC 3.1.3.5
   H2O + IMP → Inosine + Phosphate  (cytosol)
   Genes: WP_080122117.1

13. Cytosine deaminase (CSND), EC 3.5.4.1
   Cytosine + H+ + H2O → Ammonium + Uracil  (cytosol)
   Genes: WP_035407836.1

14. Uracil phosphoribosyltransferase (UPPRT), EC 2.4.2.9
   5-Phospho-alpha-D-ribose 1-diphosphate + Uracil → Diphosphate + UMP  (cytosol)
   Genes: upp

15. 5'-nucleotidase (UMP) (NTD2), EC 3.1.3.5
   H2O + UMP → Phosphate + Uridine  (cytosol)
   Genes: WP_080122117.1

16. Uridine kinase  ATPUridine (URIK1), EC 2.7.1.48
   ATP + Uridine → ADP + H+ + UMP  (cytosol)

17. UMP kinase (UMPK), EC 2.7.4.4
   ATP + UMP ⇌ ADP + UDP  (cytosol)
   Genes: WP_080123080.1 or WP_080128541.1

18. Cytidylate kinase (CMP) (CYTK1), EC 2.7.4.25
   ATP + CMP ⇌ ADP + CDP  (cytosol)
   Genes: WP_080123080.1

19. Nucleoside-diphosphate kinase (ATP:CDP) (NDPK3), EC 2.7.4.6
   ATP + CDP ⇌ ADP + CTP  (cytosol)
   Genes: ndk

20. Nucleoside triphosphate pyrophosphorylase (ctp) (NTPP4), EC 3.6.1.8
   CTP + H2O → CMP + H+ + Diphosphate  (cytosol)
   Genes: WP_080123637.1

21. Ribonucleoside-diphosphate reductase (CDP) (RNDR3), EC 1.17.4.1
   CDP + Reduced thioredoxin → DCDP + H2O + Oxidized thioredoxin  (cytosol)
   Genes: trxA or (WP_035407803.1 and B6E82_RS04670)

22. Cytidylate kinase (dCMP) (CYTK2), EC 2.7.4.25
   ATP + DCMP ⇌ ADP + DCDP  (cytosol)
   Genes: WP_080123080.1

23. Nucleoside-diphosphate kinase (ATP:dCDP) (NDPK7), EC 2.7.4.6
   ATP + DCDP ⇌ ADP + DCTP  (cytosol)
   Genes: ndk

24. DCTP deaminase (DCTPD), EC 3.5.4.13
   DCTP + H+ + H2O → DUTP + Ammonium  (cytosol)
   Genes: WP_080122859.1

25. DUTP diphosphatase (DUTPDP), EC 3.6.1.23
   DUTP + H2O → DUMP + H+ + Diphosphate  (cytosol)
   Genes: dut

26. 5'-nucleotidase (dUMP) (NTD1), EC 3.1.3.89
   DUMP + H2O → Deoxyuridine + Phosphate  (cytosol)
   Genes: WP_080122117.1

27. Deoxyuridine kinase (ATP:Deoxyuridine) (DURIK1), EC 2.7.1.21
   ATP + Deoxyuridine → ADP + DUMP + H+  (cytosol)

28. Thymidylate synthase (TMDS), EC 2.1.1.45
   DUMP + 5,10-Methylenetetrahydrofolate → 7,8-Dihydrofolate + DTMP  (cytosol)

29. DTMP kinase (DTMPK), EC 2.7.4.9
   ATP + DTMP ⇌ ADP + DTDP  (cytosol)
   Genes: tmk

30. Nucleoside-diphosphate kinase (ATP:dTDP) (NDPK4), EC 2.7.4.6
   ATP + DTDP ⇌ ADP + DTTP  (cytosol)
   Genes: ndk

31. Nucleoside triphosphate pyrophosphorylase (dttp) (NTPP7), EC 3.6.1.19
   DTTP + H2O → DTMP + H+ + Diphosphate  (cytosol)
   Genes: WP_080123637.1

32. 5'-nucleotidase (dTMP) (NTD5), EC 3.1.3.89
   DTMP + H2O → Phosphate + Thymidine  (cytosol)
   Genes: WP_080122117.1

33. Uridylate kinase (dUMP) (URIDK2r), EC 2.7.4.9
   ATP + DUMP ⇌ ADP + DUDP  (cytosol)
   Genes: tmk or WP_080128541.1

34. Nucleoside-diphosphate kinase (ATP:dUDP) (NDPK6), EC 2.7.4.6
   ATP + DUDP ⇌ ADP + DUTP  (cytosol)
   Genes: ndk

35. Nucleoside triphosphate pyrophosphorylase (dctp) (NTPP3), EC 3.6.1.65
   DCTP + H2O → DCMP + H+ + Diphosphate  (cytosol)
   Genes: WP_080123637.1

36. 5'-nucleotidase (dCMP) (NTD3), EC 3.1.3.89
   DCMP + H2O → Deoxycytidine + Phosphate  (cytosol)
   Genes: WP_080122117.1

37. GTP amine hydrolysis (spontaneous) (GTPHs)
   GTP + H+ + H2O → Ammonium + XTP  (cytosol)
   Genes: none (spontaneous)

38. Nucleoside triphosphate pyrophosphorylase (xtp) (NTPP11), EC 3.6.1.66
   H2O + XTP → H+ + Diphosphate + Xanthosine 5'-phosphate  (cytosol)
   Genes: WP_035407145.1

39. 5'-nucleotidase (XMP) (NTD10), EC 3.1.3.5
   H2O + Xanthosine 5'-phosphate → Phosphate + Xanthosine  (cytosol)
   Genes: WP_080122117.1

40. Nucleoside-diphosphate kinase (ATP:GDP) (NDPK1), EC 2.7.4.6
   ATP + GDP ⇌ ADP + GTP  (cytosol)
   Genes: ndk

41. Nucleoside-diphosphate kinase (ATP:UDP) (NDPK2), EC 2.7.4.6
   ATP + UDP ⇌ ADP + UTP  (cytosol)
   Genes: ndk

42. Nucleoside triphosphate pyrophosphorylase (utp) (NTPP8), EC 3.6.1.8
   H2O + UTP → H+ + Diphosphate + UMP  (cytosol)
   Genes: WP_080123637.1

43. 5'-nucleotidase (CMP) (NTD4), EC 3.1.3.91
   CMP + H2O → Cytidine + Phosphate  (cytosol)
   Genes: WP_080122117.1

44. ATP:cytidine 5'-phosphotransferase (CYTDK1), EC 2.7.1.48
   ATP + Cytidine → ADP + CMP + H+  (cytosol)

45. 5'-nucleotidase (AMP) (NTD7), EC 3.1.3.5
   AMP + H2O → Adenosine + Phosphate  (cytosol)
   Genes: WP_080122117.1

46. Nucleoside triphosphate pyrophosphorylase (gtp) (NTPP2), EC 3.6.1.8
   GTP + H2O → GMP + H+ + Diphosphate  (cytosol)
   Genes: WP_080123637.1

47. Guanylate kinase (GMP:ATP) (GK1), EC 2.7.4.8
   ATP + GMP ⇌ ADP + GDP  (cytosol)
   Genes: gmk

48. 5'-nucleotidase (GMP) (NTD9), EC 3.1.3.5
   GMP + H2O → Guanosine + Phosphate  (cytosol)
   Genes: WP_080122117.1

49. Nucleoside triphosphate pyrophosphorylase (atp) (NTPP6), EC 3.6.1.8
   ATP + H2O → AMP + H+ + Diphosphate  (cytosol)
   Genes: WP_080123637.1

50. Ribonucleoside-diphosphate reductase (ADP) (RNDR1), EC 1.17.4.1
   ADP + Reduced thioredoxin → DADP + H2O + Oxidized thioredoxin  (cytosol)
   Genes: trxA or (WP_035407803.1 and B6E82_RS04670)

51. Deoxyadenylate kinase (DADK), EC 2.7.4.3
   ATP + DAMP ⇌ ADP + DADP  (cytosol)
   Genes: WP_035405680.1 or B6E82_RS02220

52. Nucleoside-diphosphate kinase (ATP:dADP) (NDPK8), EC 2.7.4.6
   ATP + DADP ⇌ ADP + DATP  (cytosol)
   Genes: ndk

53. DATP amine hydrolysis (spontaneous) (DATPHs)
   DATP + H+ + H2O → DITP + Ammonium  (cytosol)
   Genes: none (spontaneous)

54. Nucleoside triphosphate pyrophosphorylase (ditp) (NTPP10), EC 3.6.1.66
   DITP + H2O → DIMP + H+ + Diphosphate  (cytosol)
   Genes: WP_035407145.1

55. 5'-nucleotidase (dIMP) (NTD12)
   DIMP + H2O → Deoxyinosine + Phosphate  (cytosol)
   Genes: WP_080122117.1

56. Nucleoside triphosphate pyrophosphorylase (datp) (NTPP5), EC 3.6.1.19
   DATP + H2O → DAMP + H+ + Diphosphate  (cytosol)
   Genes: WP_080123637.1

57. Ribonucleoside-diphosphate reductase (GDP) (RNDR2), EC 1.17.4.1
   GDP + Reduced thioredoxin → DGDP + H2O + Oxidized thioredoxin  (cytosol)
   Genes: trxA or (WP_035407803.1 and B6E82_RS04670)

58. Deoxyguanylate kinase (dGMP:ATP) (DGK1), EC 2.7.4.8
   ATP + DGMP ⇌ ADP + DGDP  (cytosol)
   Genes: gmk

59. Nucleoside-diphosphate kinase (ATP:dGDP) (NDPK5), EC 2.7.4.6
   ATP + DGDP ⇌ ADP + DGTP  (cytosol)
   Genes: ndk

60. Nucleoside triphosphate pyrophosphorylase (dgtp) (NTPP1), EC 3.6.1.19
   DGTP + H2O → DGMP + H+ + Diphosphate  (cytosol)
   Genes: WP_080123637.1

61. 5'-nucleotidase (dGMP) (NTD8), EC 3.1.3.89
   DGMP + H2O → Deoxyguanosine + Phosphate  (cytosol)
   Genes: WP_080122117.1

62. Ribonucleoside-diphosphate reductase (UDP) (RNDR4), EC 1.17.4.1
   Reduced thioredoxin + UDP → DUDP + H2O + Oxidized thioredoxin  (cytosol)
   Genes: trxA or (WP_035407803.1 and B6E82_RS04670)